# Naphthalene degradation - Parageobacillus toebii NBRC 107807
KEGG pathway ptb00626
Organism: Parageobacillus toebii NBRC 107807 (Prokaryotes > Bacteria > Bacilli > Parageobacillus)
Derived from the reference map by orthology, which does not show that the pathway is active here.
Class: Metabolism > Xenobiotics biodegradation and metabolism

[Reactions]
1-Hydroxymethylnaphthalene => 1-Naphthaldehyde. 1-Hydroxymethylnaphthalene + NAD+ <=> 1-Naphthaldehyde + NADH + H+ (R06917, EC 1.1.1.1). Catalysed by alcohol dehydrogenase, propanol-preferring: adhP (DER53_04130), adhP (DER53_08145).
(2-Naphthyl)methanol => 2-Naphthaldehyde. (2-Naphthyl)methanol + NAD+ <=> 2-Naphthaldehyde + NADH + H+ (R06927, EC 1.1.1.1). Catalysed by alcohol dehydrogenase, propanol-preferring: adhP.
